# Terpenoid backbone biosynthesis - Candidatus Parvibacillus calidus
KEGG pathway pcau00900
Organism: Candidatus Parvibacillus calidus (Prokaryotes > Bacteria > Bacteroidota > Parvibacillus)
The steps and any description are KEGG's general ones. This genome's genes are matched to them by orthology.
Only part of this genome's gene assignments is listed here.
Class: Metabolism > Metabolism of terpenoids and polyketides

[C10-C20 isoprenoid biosynthesis, bacteria (module M00364, partly present)]
(1) Dimethylallyl diphosphate + Isopentenyl diphosphate => Geranyl diphosphate. Dimethylallyl diphosphate + Isopentenyl diphosphate <=> Diphosphate + Geranyl diphosphate (R01658, EC 2.5.1.1). Catalysed by geranylgeranyl diphosphate synthase, type II: HWD63_11025.
(2) Geranyl diphosphate + Isopentenyl diphosphate => trans,trans-Farnesyl diphosphate. Geranyl diphosphate + Isopentenyl diphosphate <=> Diphosphate + trans,trans-Farnesyl diphosphate (R02003, EC 2.5.1.10). Catalysed by geranylgeranyl diphosphate synthase, type II: HWD63_11025.
(3) trans,trans-Farnesyl diphosphate + Isopentenyl diphosphate => Geranylgeranyl diphosphate. trans,trans-Farnesyl diphosphate + Isopentenyl diphosphate <=> Diphosphate + Geranylgeranyl diphosphate (R02061, EC 2.5.1.29). Catalysed by geranylgeranyl diphosphate synthase, type II: HWD63_11025.

[Further reactions]
* Acetyl-CoA <=> Acetoacetyl-CoA. 2 Acetyl-CoA <=> CoA + Acetoacetyl-CoA (R00238, EC 2.3.1.9). Catalysed by acetyl-CoA C-acetyltransferase: HWD63_07460.
* (R)-5-Diphosphomevalonate => Isopentenyl diphosphate. ATP + (R)-5-Diphosphomevalonate <=> ADP + Orthophosphate + Isopentenyl diphosphate + CO2 (R01121, EC 4.1.1.33). Catalysed by diphosphomevalonate decarboxylase: HWD63_00335.
